Pathway: Cobalamin transport and metabolism - Electrophorus electricus (electric eel)
KEGG pathway eee04980
Organism: Electrophorus electricus (electric eel) (Eukaryotes > Animals > Fishes > Gymnotiformes)
Derived from the reference map by orthology, which does not show that the pathway is active here.
Class: Organismal Systems > Digestive system

Interactions and regulation (reference wiring, genes placed by orthology):
Key: -> activation, -| inhibition, => induced expression, =| repressed expression, --- binding, -+- dissociation, ..> indirect effect, -/- lost interaction, ... state change.
hcfc1a/hcfc1b => mmachc
mmab -> Cob(II)alamin (binding/association)
Cobamide coenzyme -> mmut
Cobamide coenzyme --- mmaa
mmaa --- mmut
tcn2 --- Cyanocobalamin/Methylcobalamin/Cobamide coenzyme
tcn2 -+- Cyanocobalamin/Methylcobalamin/Cobamide coenzyme
Hydroxocobalamin/Cyanocobalamin/Methylcobalamin -> mmachc (binding/association)
Cob(II)alamin --- mmadhcb/mmadhca
Cob(II)alamin -> mmadhcb/mmadhca (binding/association)
mmadhcb/mmadhca ... Cob(II)alamin
[Methionine synthase]-cob(II)alamin -> mtrr (binding/association)

Genes:
mtr (113590684): LOW QUALITY PROTEIN: methionine synthase [K00548; EC 2.1.1.13]
mtrr (113588751): methionine synthase reductase isoform X1 [K00597; EC 1.16.1.8]
mmab (113579470): cob(I)yrinic acid a,c-diamide adenosyltransferase, mitochondrial [K00798; EC 2.5.1.17]
mmut (113569416): methylmalonyl-CoA mutase, mitochondrial [K01847; EC 5.4.99.2]
abcd4 (113581652): ATP-binding cassette sub-family D member 4 isoform X1 [K05678; EC 7.6.2.8]
mmaa (113568366): GTPase [K07588; EC 3.6.5.-]
prdx1 (113570157): peroxiredoxin-1 [K13279; EC 1.11.1.24]
lmbrd1 (113581421): LMBR1 domain-containing protein 1 [K14617]
mmachc (113591323): methylmalonic aciduria and homocystinuria type C protein [K14618; EC 1.16.1.6, 2.5.1.151]
tcn2 (113577765): transcobalamin-2 [K14619]
hcfc1a (113572359): host cell factor 1-like [K14966]
hcfc1b (113575846): LOW QUALITY PROTEIN: host cell factor 1 [K14966]
thap11 (113579094): THAP domain-containing protein 11 [K23211]
mmadhcb (113577426): cobalamin trafficking protein CblD [K26006]
mmadhca (113588509): cobalamin trafficking protein CblD [K26006]
